Organism: Ursus americanus. Proteins placed by automatic annotation (unreviewed entries).

Member: aldose 1-epimerase (EC 5.1.3.3). Genes: GALM (A0A452SJU7)
  alpha-D-glucose = beta-D-glucose [RHEA:10264]
  alpha-D-galactose = beta-D-galactose [RHEA:28675]
Member: UDP-glucose--hexose-1-phosphate uridylyltransferase (EC 2.7.7.12). Genes: GALT (A0A452RSJ8)
  alpha-D-galactose 1-phosphate + UDP-alpha-D-glucose = alpha-D-glucose 1-phosphate + UDP-alpha-D-galactose [RHEA:13989]
Member: UDP-glucose 4-epimerase (EC 5.1.3.2); UDP-N-acetylglucosamine 4-epimerase (EC 5.1.3.7). Genes: GALE (A0A452QYL2)
  UDP-alpha-D-glucose = UDP-alpha-D-galactose [RHEA:22168]
  UDP-N-acetyl-alpha-D-glucosamine = UDP-N-acetyl-alpha-D-galactosamine [RHEA:20517]

Pathway: galactose metabolism (carbohydrate metabolism) in Ursus americanus.
